Dimethylallyl diphosphate biosynthesis in Bradyrhizobium uaiense

Class: Isoprenoid biosynthesis. Proteins placed by automatic annotation (unreviewed entries).

Sub-pathway: dimethylallyl diphosphate from (2E)-4-hydroxy-3-methylbutenyl diphosphate
Step 1 of 1: 4-hydroxy-3-methylbut-2-enyl diphosphate reductase (EC 1.17.7.4). Genes: ispH (FNJ47_43925, A0A6P1BVB7)
  isopentenyl diphosphate + 2 oxidized [2Fe-2S]-[ferredoxin] + H2O = (2E)-4-hydroxy-3-methylbut-2-enyl diphosphate + 2 reduced [2Fe-2S]-[ferredoxin] + 2 H(+) [RHEA:24488]
  dimethylallyl diphosphate + 2 oxidized [2Fe-2S]-[ferredoxin] + H2O = (2E)-4-hydroxy-3-methylbut-2-enyl diphosphate + 2 reduced [2Fe-2S]-[ferredoxin] + 2 H(+) [RHEA:24825]
Step 1 of 1: 4-hydroxy-3-methylbut-2-enyl diphosphate reductase (EC 1.17.7.4). Genes: ispH (FNJ47_31005, A0A6P1BNQ0)
  dimethylallyl diphosphate + 2 oxidized [2Fe-2S]-[ferredoxin] + H2O = (2E)-4-hydroxy-3-methylbut-2-enyl diphosphate + 2 reduced [2Fe-2S]-[ferredoxin] + 2 H(+) [RHEA:24825]
  isopentenyl diphosphate + 2 oxidized [2Fe-2S]-[ferredoxin] + H2O = (2E)-4-hydroxy-3-methylbut-2-enyl diphosphate + 2 reduced [2Fe-2S]-[ferredoxin] + 2 H(+) [RHEA:24488]
